tRNA modification in Advenella kashmirensis WT001

Genome GCF_000219915.2 (Betaproteobacteria); 30 of 67 orthologous groups present.

- DusA, tRNA-dihydrouridine synthase (COG0042; EC 1.3.1.91): TKWG_RS14825 (WP_014751620.1, 337 aa)
- MiaA, tRNA A37 N6-isopentenylltransferase MiaA (COG0324; EC 2.5.1.75): TKWG_RS06745 (WP_050981553.1, 324 aa)
- MiaB, tRNA A37 methylthiotransferase MiaB (COG0621; EC 2.8.4.3): TKWG_RS03780 (WP_014749547.1, 442 aa), TKWG_RS05765 (WP_014749940.1, 474 aa)
- TsaB, tRNA A37 threonylcarbamoyladenosine modification protein TsaB (COG1214): TKWG_RS21365 (WP_050981568.1, 115 aa), TKWG_RS23235 (WP_050981569.1, 145 aa)
- TsaC, tRNA A37 threonylcarbamoyladenosine synthetase subunit TsaC/SUA5/YrdC (COG0009; EC 2.7.7.87): TKWG_RS05935 (WP_014749974.1, 336 aa), TKWG_RS13970 (WP_014751452.1, 209 aa)
- TsaD, tRNA A37 threonylcarbamoyltransferase TsaD (COG0533; EC 2.3.1.234): TKWG_RS09930 (WP_014750709.1, 344 aa)
- TsaE, tRNA A37 threonylcarbamoyladenosine biosynthesis protein TsaE (COG0802): TKWG_RS06760 (WP_014750132.1, 186 aa)
- TcdA, tRNA A37 threonylcarbamoyladenosine dehydratase (COG1179): TKWG_RS06505 (WP_014750090.1, 266 aa)
- TrmB, tRNA G46 N7-methylase TrmB (COG0220; EC 2.1.1.33): TKWG_RS16710 (WP_081489404.1, 271 aa)
- TrmD, tRNA G37 N-methylase TrmD (COG0336; EC 2.1.1.228): TKWG_RS08915 (WP_014750519.1, 255 aa)
- PcnB, tRNA nucleotidyltransferase/poly(A) polymerase (COG0617; EC 2.7.7.72): TKWG_RS02770 (WP_014749362.1, 389 aa), TKWG_RS06720 (WP_014750126.1, 469 aa)
- QueA, S-adenosylmethionine:tRNA-ribosyltransferase-isomerase (queuine synthetase) (COG0809; EC 2.4.99.17): TKWG_RS05795 (WP_014749947.1, 352 aa)
- QueC, 7-cyano-7-deazaguanine synthase (queuosine biosynthesis) (COG0603; EC 6.3.4.20): TKWG_RS17980 (WP_014752198.1, 235 aa)
- QueD, 6-pyruvoyl-tetrahydropterin synthase (COG0720; EC 4.1.2.50): TKWG_RS13190 (WP_014751304.1, 150 aa)
- QueFC, NADPH-dependent 7-cyano-7-deazaguanine reductase QueF, C-terminal domain (COG0780; EC 1.7.1.13): TKWG_RS18400 (WP_014752280.1, 276 aa)
- SpoU, tRNA G18 (ribose-2'-O)-methylase SpoU (COG0566; EC 2.1.1.34): TKWG_RS09480 (WP_014750626.1, 278 aa), TKWG_RS12320 (WP_014751148.1, 244 aa)
- TadA, tRNA(Arg) A34 adenosine deaminase TadA (COG0590; EC 3.5.4.33): TKWG_RS00465 (WP_041708824.1, 156 aa), TKWG_RS09960 (WP_041710080.1, 158 aa)
- RluF, tRNA(Tyr)-35 pseudouridylate synthase RluF (COG1187): TKWG_RS09865 (WP_014750695.1, 241 aa)
- Tgt, Queuine/archaeosine tRNA-ribosyltransferase (COG0343; EC 2.4.2.29): TKWG_RS05790 (WP_014749946.1, 379 aa)
- TilS, tRNA(Ile)-lysidine synthase TilS/MesJ or tRNA-C32 2-thiocytidine synthase TtcA (COG0037; EC 6.3.4.19;EC 2.8.1.-): TKWG_RS13770 (WP_264300309.1, 326 aa), TKWG_RS18395 (WP_014752279.1, 343 aa)
- Trm4, tRNA-C34 or C48 C5-methylase Trm4/Trm9 (COG0144; EC:2.1.1.229;EC 2.1.1.-): TKWG_RS03785 (WP_050981700.1, 447 aa)
- Trm7, tRNA-C32/G34 (ribose-2'-O)-methylase Trm7 (COG0293; EC 2.1.1.205): TKWG_RS06900 (WP_014750157.1, 217 aa)
- TrmA, tRNA/tmRNA/rRNA uracil-C5-methylase, TrmA/RlmC/RlmD family (COG2265; EC 2.1.1.35;EC 2.1.1.189;EC 2.1.1.190): TKWG_RS09890 (WP_014750700.1, 449 aa)
- TrmJ, tRNA-C32,U32 (ribose-2'-O)-methylase TrmJ or a related methyltransferase (COG0565; EC 2.1.1.200): TKWG_RS13875 (WP_014751432.1, 286 aa)
- Dcm, tRNA-C38 C5-methylase DNMT2/TRDMT1 (COG0270; EC 2.1.1.204): TKWG_RS11525 (WP_041709435.1, 272 aa)
- CmoM, tRNA-U34 5-carboxymethoxyuridine methylase CmoM (COG2227; EC:2.1.1.-): TKWG_RS01250 (WP_014749072.1, 200 aa), TKWG_RS08545 (WP_014750458.1, 241 aa)
- TapT, tRNA-U47 aminocarboxypropyltransferase TapT (COG1187; EC:2.5.1.25): TKWG_RS09865 (WP_014750695.1, 241 aa)
- TrmL, tRNA(Leu) C34 or U34 (ribose-2'-O)-methylase TrmL, contains SPOUT domain (COG0219; EC 2.1.1.207): TKWG_RS03815 (WP_014749552.1, 154 aa)
- TrmR, tRNA 5-hydroxyU34 O-methylase TrmR/YrrM (COG4122; EC 2.1.1.-): TKWG_RS15155 (WP_014751676.1, 226 aa)
- TruB, tRNA-U55 pseudouridine synthase TruB (COG0130; EC 5.4.99.25): TKWG_RS13120 (WP_014751292.1, 252 aa)
Not found in this genome: MiaE (COG4445), Bud32 (COG3642), Pcc1 (COG2892), Trm11 (COG1041), MnmA (COG0482), MnmC (COG4121), MnmE (COG0486), MnmG (COG0445), QueE (COG0602), QueG (COG1600), CCA1 (COG1746), Cgi121 (COG1617), Gcd14 (COG2519), Pus10 (COG1258), SEN2 (COG1676), SelU (COG2603), Tan1 (COG1818), Thg1 (COG4021), TiaS (COG1571), TmcA (COG1444), TmcAL (COG1323), Trl1 (COG5324), Trm5 (COG2520), TrmFO (COG1206), CmoB (COG0500), TrmK (COG2384), TrmN6 (COG4123), TrmO (COG1720), TrmY (COG1901), Trm1 (COG1867), Trm10 (COG2419), Trm14 (COG0116), TruA (COG0101), TruD (COG0585), Tyw1 (COG0731), Tyw3 (COG1590),  (COG2117)
